Organism: Carica papaya
Source: MapMan bin assignment (PLAZA 5.0)

Genes assigned to this bin (1):
- Cpa.g.sc50.12

MapMan bin: Cell cycle organisation > mitosis and meiosis > sister chromatid separation > cohesin regulator complex > component SMC1/TTN8
Identifier: 13.3.4.1.1
Parent bin: Cell cycle organisation > mitosis and meiosis > sister chromatid separation > cohesin regulator complex
